D-tagatose 6-phosphate degradation in Lachnobacterium bovis DSM 14045

Class: Carbohydrate metabolism. Proteins placed by automatic annotation (unreviewed entries).

Sub-pathway: D-glyceraldehyde 3-phosphate and glycerone phosphate from D-tagatose 6-phosphate
Step 1 of 2: tagatose-6-phosphate kinase (EC 2.7.1.144). Genes: SAMN02910414_02186 (A0A1H3M1P1)
  D-tagatofuranose 6-phosphate + ATP = D-tagatofuranose 1,6-bisphosphate + ADP + H(+) [RHEA:12420]
